Photosynthesis > photophosphorylation > ATP synthase complex > peripheral CF1 subcomplex > subunit epsilon
Dioscorea dumetorum, MapMan bin assignment (PLAZA 5.0)

Identifier: 1.1.9.2.5
Parent bin: Photosynthesis > photophosphorylation > ATP synthase complex > peripheral CF1 subcomplex

Genes assigned to this bin (2):
- DDU125G0012
- DDU643G0054
